# Protein biosynthesis > mRNA quality control > NGD No-Go Decay > Ribosome-associated Quality Control (RQC) complex

Organism: Saccharum spontaneum
Source: MapMan bin assignment (PLAZA 5.0)

Protein biosynthesis > mRNA quality control > NGD No-Go Decay > Ribosome-associated Quality Control (RQC) complex > E3 ubiquitin ligase component LTN1 (5):
- Sspon.05G0020030-1A
- Sspon.05G0020030-1P
- Sspon.05G0020030-2C
- Sspon.05G0020030-3D
- Sspon.05G0020060-1A

Protein biosynthesis > mRNA quality control > NGD No-Go Decay > Ribosome-associated Quality Control (RQC) complex > component RQC1 (4):
Sspon.02G0010290-1A, Sspon.02G0010290-2B, Sspon.02G0010290-3C, Sspon.02G0010290-4D

Protein biosynthesis > mRNA quality control > NGD No-Go Decay > Ribosome-associated Quality Control (RQC) complex > component RQC2 (4):
- Sspon.02G0028780-1A
- Sspon.02G0028780-2B
- Sspon.02G0028780-3D
- Sspon.02G0059640-1D

Identifier: 17.3.3.2
Parent bin: Protein biosynthesis > mRNA quality control > NGD No-Go Decay
Child terms with annotated genes: Protein biosynthesis > mRNA quality control > NGD No-Go Decay > Ribosome-associated Quality Control (RQC) complex > E3 ubiquitin ligase component LTN1 (5); Protein biosynthesis > mRNA quality control > NGD No-Go Decay > Ribosome-associated Quality Control (RQC) complex > component RQC1 (4); Protein biosynthesis > mRNA quality control > NGD No-Go Decay > Ribosome-associated Quality Control (RQC) complex > component RQC2 (4)
